Corynebacterium-Pseudopelargi (paromita98/RECONSTRUCTION-OF-GENOME-SCALE-METABOLIC-MODEL): noradrenaline and adrenaline degradation
Organism: Corynebacterium pseudopelargi
58 reactions and 11 genes.

- H2O + NADP + 2,5-Dioxopentanoate ⇌ 2 H+ + 2-Oxoglutarate + NADPH in the cytosol. 2,5-dioxopentanoate:NADP+ 5-oxidoreductase (EC 1.2.1.26), encoded by NZ_CP033898_1_149869_148412 or NZ_CP033898_1_1668525_1667101 or NZ_CP033898_1_1733882_1732407 or NZ_CP033898_1_1740714_1742144.
- NAD + Ethanol ⇌ H+ + NADH + Acetaldehyde in the cytosol. Ethanol:NAD+ oxidoreductase (EC 1.1.1.1), no gene assigned.
- H2O + NAD + Acetaldehyde → 2 H+ + NADH + Acetate in the cytosol. Acetaldehyde:NAD+ oxidoreductase (EC 1.2.1.5), encoded by NZ_CP033898_1_149869_148412 or NZ_CP033898_1_1668525_1667101 or NZ_CP033898_1_1733882_1732407 or NZ_CP033898_1_1740714_1742144.
- 2 H+ + NADH + beta-Alanine ⇌ H2O + NAD + 3-Aminopropanal in the cytosol. 3-aminopropanal:NAD+ oxidoreductase (EC 1.2.1.5), encoded by NZ_CP033898_1_149869_148412 or NZ_CP033898_1_1668525_1667101 or NZ_CP033898_1_1733882_1732407 or NZ_CP033898_1_1740714_1742144.
- NAD + Glycerol ⇌ H+ + NADH + D-Glyceraldehyde in the cytosol. Glycerol:NAD+ oxidoreductase (EC 1.1.1.21, 1.1.1.139), encoded by NZ_CP033898_1_1696358_1695549.
- H2O + NAD + D-Glyceraldehyde → 2 H+ + NADH + Glycerate in the cytosol. D-Glyceraldehyde:NAD+ oxidoreductase (EC 1.2.1.3, 1.1.1.70), encoded by NZ_CP033898_1_149869_148412 or NZ_CP033898_1_1668525_1667101 or NZ_CP033898_1_1733882_1732407 or NZ_CP033898_1_1740714_1742144.
- H2O + NADP + 4-Aminobutanal → 2 H+ + NADPH + GABA in the cytosol. 4-Aminobutyraldehyde:NAD+ oxidoreductase (EC 1.2.1.3, 1.1.1.70), encoded by NZ_CP033898_1_149869_148412 or NZ_CP033898_1_1668525_1667101 or NZ_CP033898_1_1733882_1732407 or NZ_CP033898_1_1740714_1742144.
- NAD + Retinol ⇌ H+ + NADH + Retinal in the cytosol. Retinol:NAD+ oxidoreductase (EC 1.1.1.105), encoded by NZ_CP033898_1_7970_8752.
- H2O + O2 + Tryptamine → H2O2 + NH3 + Indoleacetaldehyde in the cytosol. Tryptamine:oxygen oxidoreductase(deaminating)(flavin-containing) (EC 1.4.3.4, 1.4.3.9), encoded by NZ_CP033898_1_1730893_1732158.
- H2O + NAD + Indoleacetaldehyde ⇌ 2 H+ + NADH + Indoleacetate in the cytosol. Indole-3-acetaldehyde:NAD+ oxidoreductase (EC 1.2.1.3, 1.1.1.70), encoded by NZ_CP033898_1_149869_148412 or NZ_CP033898_1_1668525_1667101 or NZ_CP033898_1_1733882_1732407 or NZ_CP033898_1_1740714_1742144.
- H+ + NADH + Propanal ⇌ NAD + Optal in the cytosol. Propane-1,3-diol:NAD+ 1-oxidoreductase (EC 1.1.1.1), no gene assigned.
- H2O + O2 + Tyramine → H2O2 + NH3 + 4-Hydroxyphenylacetaldehyde in the cytosol. Tyramine:oxygen oxidoreductase(deaminating)(flavin-containing) (EC 1.4.3.4, 1.4.3.9), encoded by NZ_CP033898_1_1730893_1732158.
- NAD + Tyrosol ⇌ H+ + NADH + 4-Hydroxyphenylacetaldehyde in the cytosol. 4-Hydroxyphenylethanol:NAD+ oxidoreductase (EC 1.1.1.90), no gene assigned.
- H2O + O2 + Aminoacetone → H2O2 + NH3 + 2-Oxopropanal in the cytosol. Aminoacetone:oxygen oxidoreductase(deaminating)(flavin-containing) (EC 1.4.3.4, 1.4.3.9), encoded by NZ_CP033898_1_1730893_1732158.
- H2O + O2 + Arterenol → H2O2 + NH3 + 3,4-Dihydroxymandelaldehyde in the cytosol. 4-[(1R)-2-Amino-1-hydroxyethyl]-1,2-benzenediol:oxygen oxidoreductase(deaminating)(flavin-containing) (EC 1.4.3.4, 1.4.3.9), encoded by NZ_CP033898_1_1730893_1732158.
- NAD + 3,4-Dihydroxyphenylethyleneglycol ⇌ H+ + NADH + 3,4-Dihydroxymandelaldehyde in the cytosol. 3,4-Dihydroxyphenylethyleneglycol:NAD+ oxidoreductase (EC 1.1.1.1), no gene assigned.
- H2O + NAD + 3,4-Dihydroxymandelaldehyde ⇌ 2 H+ + NADH + Dihydroxymandelic acid in the cytosol. 3,4-Dihydroxymandelaldehyde:NAD+ oxidoreductase (EC 1.2.1.5), encoded by NZ_CP033898_1_149869_148412 or NZ_CP033898_1_1668525_1667101 or NZ_CP033898_1_1733882_1732407 or NZ_CP033898_1_1740714_1742144.
- H2O + NAD + 4-Aminobutanal → 2 H+ + NADH + GABA in the cytosol. 4-aminobutanal:NAD+ 1-oxidoreductase (EC 1.2.1.3, 1.1.1.70), encoded by NZ_CP033898_1_149869_148412 or NZ_CP033898_1_1668525_1667101 or NZ_CP033898_1_1733882_1732407 or NZ_CP033898_1_1740714_1742144.
- NAD + 2-phenylethanol ⇌ H+ + NADH + alpha-Tolualdehyde in the cytosol. Phenylethylalcohol:NAD+ oxidoreductase (EC 1.1.1.90), no gene assigned.
- H2O + O2 + Phenethylamine → H2O2 + NH3 + alpha-Tolualdehyde in the cytosol. Phenethylamine:oxygen oxidoreductase (deaminating) (EC 1.4.3.4, 1.4.3.9), encoded by NZ_CP033898_1_1730893_1732158.
- H2O + O2 + Serotonin → H2O2 + NH3 + 5-Hydroxyindoleacetaldehyde in the cytosol. 5-Hydroxytryptamine:oxygen oxidoreductase(deaminating)(flavin-containing) (EC 1.4.3.4, 1.4.3.9), encoded by NZ_CP033898_1_1730893_1732158.
- H2O + NAD + 5-Hydroxyindoleacetaldehyde ⇌ 2 H+ + NADH + 5-Hydroxyindoleacetate in the cytosol. 5-Hydroxyindoleacetaldehyde:NAD+ oxidoreductase (EC 1.2.1.3, 1.1.1.70), encoded by NZ_CP033898_1_149869_148412 or NZ_CP033898_1_1668525_1667101 or NZ_CP033898_1_1733882_1732407 or NZ_CP033898_1_1740714_1742144.
- H2O + O2 + L-Adrenaline → H2O2 + Methanamine + 3,4-Dihydroxymandelaldehyde in the cytosol. 4-[(1R)-1-Hydroxy-2-(methylamino)ethyl]-1,2-benzenediol:oxygen oxidoreductase(deaminating)(flavin-containing) (EC 1.4.3.4, 1.4.3.9), encoded by NZ_CP033898_1_1730893_1732158.
- H2O + NAD + 2-Propyn-1-al ⇌ 2 H+ + NADH + Propynoate in the cytosol. 2-Propyn-1-al:NAD+ oxidoreductase (EC 1.2.1.3, 1.1.1.70), encoded by NZ_CP033898_1_149869_148412 or NZ_CP033898_1_1668525_1667101 or NZ_CP033898_1_1733882_1732407 or NZ_CP033898_1_1740714_1742144.
- 2 H2O + NAD + Glucurone → 3 H+ + NADH + D-Glucarate in the cytosol. D-Glucuronolactone:NAD+ oxidoreductase (EC 1.2.1.3, 1.1.1.70), encoded by NZ_CP033898_1_149869_148412 or NZ_CP033898_1_1668525_1667101 or NZ_CP033898_1_1733882_1732407 or NZ_CP033898_1_1740714_1742144.
- H2O + NAD + 4-Trimethylammoniobutanal ⇌ 2 H+ + NADH + gamma-butyrobetaine in the cytosol. 4-Trimethylammoniobutanal:NAD+ 1-oxidoreductase (EC 1.2.1.47), encoded by NZ_CP033898_1_149884_148424 or NZ_CP033898_1_1668525_1667101 or NZ_CP033898_1_1733825_1732392 or NZ_CP033898_1_1740723_1742165.
- H2O + NAD + 3-Oxo-2-methylpropanoate ⇌ 2 H+ + NADH + Methylmalonate in the cytosol. (S)-Methylmalonate semialdehyde:NAD+ oxidoreductase (EC 1.2.1.3, 1.1.1.70), encoded by NZ_CP033898_1_149869_148412 or NZ_CP033898_1_1668525_1667101 or NZ_CP033898_1_1733882_1732407 or NZ_CP033898_1_1740714_1742144.
- H2O + O2 + N-Acetylputrescine → H2O2 + NH3 + N4-Acetylaminobutanal in the cytosol. N-Acetylputrescine:oxygen oxidoreductase(deaminating)(flavin-containing) (EC 1.4.3.4, 1.4.3.9), encoded by NZ_CP033898_1_1730893_1732158.
- H2O + NAD + N4-Acetylaminobutanal ⇌ 2 H+ + NADH + 4-Acetamidobutanoate in the cytosol. N4-Acetylaminobutanal:NAD+ oxidoreductase (EC 1.2.1.3, 1.1.1.70), encoded by NZ_CP033898_1_149869_148412 or NZ_CP033898_1_1668525_1667101 or NZ_CP033898_1_1733882_1732407 or NZ_CP033898_1_1740714_1742144.
- H2O + NAD + Imidazole acetaldehyde ⇌ 2 H+ + NADH + 4-Imidazoleacetate in the cytosol. Imidazole acetaldehyde:NAD+ oxidoreductase (EC 1.2.1.3, 1.1.1.70), encoded by NZ_CP033898_1_149869_148412 or NZ_CP033898_1_1668525_1667101 or NZ_CP033898_1_1733882_1732407 or NZ_CP033898_1_1740714_1742144.
- H2O + O2 + Dopamine → H2O2 + NH3 + Protocatechuatealdehyde in the cytosol. 4-(2-Aminoethyl)-1,2-benzenediol:oxygen oxidoreductase(deaminating)(flavin-containing) (EC 1.4.3.4, 1.4.3.9), encoded by NZ_CP033898_1_1730893_1732158.
- H2O + NAD + Protocatechuatealdehyde ⇌ 2 H+ + NADH + Homoprotocatechuate in the cytosol. 3,4-Dihydroxyphenylacetaldehyde:NAD+ oxidoreductase (EC 1.2.1.29), encoded by NZ_CP033898_1_149869_148412 or NZ_CP033898_1_1668525_1667101 or NZ_CP033898_1_1733882_1732407 or NZ_CP033898_1_1740702_1742135.
- H2O + O2 + 3-Methylhistamine → H2O2 + NH3 + Methylimidazoleacetaldehyde in the cytosol. N-Methylhistamine:oxygen oxidoreductase (deaminating) (copper-containing) (EC 1.4.3.4, 1.4.3.9), encoded by NZ_CP033898_1_1730893_1732158.
- NAD + 5beta-Cholestane-3alpha,7alpha,26-triol ⇌ H+ + NADH + 3alpha,7alpha-Dihydroxy-5beta-cholestan-26-al in the cytosol. rxn03282 (EC 1.1.1.1), no gene assigned.
- H2O + NAD + 3alpha,7alpha-Dihydroxy-5beta-cholestan-26-al ⇌ 2 H+ + NADH + 3alpha,7alpha-Dihydroxy-5beta-cholestanate in the cytosol. 3alpha,7alpha-Dihydroxy-5beta-cholestan-26-al:NAD+ oxidoreductase (EC 1.2.1.3, 1.1.1.70), encoded by NZ_CP033898_1_149869_148412 or NZ_CP033898_1_1668525_1667101 or NZ_CP033898_1_1733882_1732407 or NZ_CP033898_1_1740714_1742144.
- H2O + O2 + 3-Methoxytyramine → H2O2 + NH3 + 3-Methoxy-4-hydroxyphenylacetaldehyde in the cytosol. 3-Methoxytyramine:oxygen oxidoreductase (deaminating) (copper-containing) (EC 1.4.3.4, 1.4.3.9), encoded by NZ_CP033898_1_1730893_1732158.
- H2O + O2 + L-Normetanephrine → H2O2 + NH3 + 3-Methoxy-4-hydroxyphenylglycolaldehyde in the cytosol. L-Normetanephrine:oxygen oxidoreductase (deaminating) (copper-containing) (EC 1.4.3.4, 1.4.3.9), encoded by NZ_CP033898_1_1730893_1732158.
- H2O + NAD + 3-Methoxy-4-hydroxyphenylglycolaldehyde ⇌ 2 H+ + NADH + Vanillylmandelic acid in the cytosol. 3-Methoxy-4-hydroxyphenylglycolaldehyde:NAD+ oxidoreductase (EC 1.2.1.5), encoded by NZ_CP033898_1_149869_148412 or NZ_CP033898_1_1668525_1667101 or NZ_CP033898_1_1733882_1732407 or NZ_CP033898_1_1740714_1742144.
- H2O + O2 + L-Metanephrine → H2O2 + Methanamine + 3-Methoxy-4-hydroxyphenylglycolaldehyde in the cytosol. L-Metanephrine:oxygen oxidoreductase (deaminating) (flavin-containing) (EC 1.4.3.4, 1.4.3.9), encoded by NZ_CP033898_1_1730893_1732158.
- O2 + 3-Hydroxykynurenamine → H2O2 + NH3 + Quinoline-4,8-diol in the cytosol. 3-Hydroxykynurenamine:oxygen oxidoreductase(deaminating)(flavin-containing) (EC 1.4.3.4, 1.4.3.9), encoded by NZ_CP033898_1_1730893_1732158.
- O2 + 5-Hydroxykynurenamine → H2O2 + NH3 + Quinoline-4,6-diol in the cytosol. 5-Hydroxykynurenamine:oxygen oxidoreductase(deaminating)(flavin-containing) (EC 1.4.3.4, 1.4.3.9), encoded by NZ_CP033898_1_1730893_1732158.
- H2O + NAD + 2-Chloroethanal ⇌ 2 H+ + NADH + Chloroacetic acid in the cytosol. Chloroacetaldehyde:NAD+ oxidoreductase (EC 1.2.1.3, 1.1.1.70), encoded by NZ_CP033898_1_149869_148412 or NZ_CP033898_1_1668525_1667101 or NZ_CP033898_1_1733882_1732407 or NZ_CP033898_1_1740714_1742144.
- NAD + Isoamyl alcohol ⇌ H+ + NADH + 3-Methylbutanal in the cytosol. 3-Methylbutanol:NAD(P) oxidoreductase (EC 1.1.1.1), no gene assigned.
- H2O + NAD + Perillaldehyde ⇌ 2 H+ + NADH + Perillic acid in the cytosol. Aldehyde:NAD+ oxidoreductase (EC 1.2.1.3, 1.1.1.70), encoded by NZ_CP033898_1_149869_148412 or NZ_CP033898_1_1668525_1667101 or NZ_CP033898_1_1733882_1732407 or NZ_CP033898_1_1740714_1742144.
- NAD + 1-Naphthalenemethanol ⇌ H+ + NADH + 1-Naphthaldehyde in the cytosol. 1-hydroxymethylnaphthalene:NAD+ oxidoreductase (EC 1.1.1.1), no gene assigned.
- NAD + (2-Naphthyl)methanol ⇌ H+ + NADH + 2-Naphthaldehyde in the cytosol. (2-naphthyl)methanol:NAD+ oxidoreductase (EC 1.1.1.1), no gene assigned.
- H+ + NADH + Chloral hydrate → H2O + NAD + Trichloroethanol in the cytosol. Trichloroethanol:NAD+ oxidoreductase (EC 1.1.1.1), no gene assigned.
- H2O + NAD + octanal ⇌ 2 H+ + NADH + octanoate in the cytosol. 1-octanal dehydrogenase (NAD+) (EC 1.2.1.3, 1.1.1.70), encoded by NZ_CP033898_1_149869_148412 or NZ_CP033898_1_1668525_1667101 or NZ_CP033898_1_1733882_1732407 or NZ_CP033898_1_1740714_1742144.
- H2O + NAD + 1-Octanal ⇌ 2 H+ + NADH + octanoate in the cytosol. fatty aldehyde dehydrogenase (EC 1.2.1.3, 1.1.1.70), encoded by NZ_CP033898_1_149869_148412 or NZ_CP033898_1_1668525_1667101 or NZ_CP033898_1_1733882_1732407 or NZ_CP033898_1_1740714_1742144.
- H+ + NADH + Aldophosphamide ⇌ NAD + Alcophosphamide in the cytosol. alcophosphamide:NAD+ oxidoreductase (EC 1.1.1.1), no gene assigned.
- NAD + 2-Phenyl-1,3-propanediol monocarbamate ⇌ H+ + NADH + 3-Carbamoyl-2-phenylpropionaldehyde in the cytosol. 2-phenyl-1,3-propanediol monocarbamate:NAD+ oxidoreductase (EC 1.1.1.1), no gene assigned.
- NAD + 4-Hydroxy-5-phenyltetrahydro-1,3-oxazin-2-one ⇌ H+ + NADH + 5-Phenyl-1,3-oxazinane-2,4-dione in the cytosol. 4-hydroxy-5-phenyltetrahydro-1,3-oxazin-2-one:NAD+ oxidoreductase (EC 1.1.1.1), no gene assigned.
- H2O + O2 + Didemethylcitalopram → H2O2 + NH3 + Citalopram aldehyde in the cytosol. didemethylcitalopram:oxygen oxidoreductase(deaminating)(flavin-containing) (EC 1.4.3.4, 1.4.3.9), encoded by NZ_CP033898_1_1730893_1732158.
- H2O + O2 + Citalopram → H2O2 + Citalopram aldehyde + (CH3)2NH in the cytosol. Citalopram:oxygen oxidoreductase(deaminating)(flavin-containing) (EC 1.4.3.4, 1.4.3.9), encoded by NZ_CP033898_1_1730893_1732158.
- H2O + O2 + Demethylcitalopram → H2O2 + Methanamine + Citalopram aldehyde in the cytosol. Demethylcitalopram:oxygen oxidoreductase(deaminating)(flavin-containing) (EC 1.4.3.4, 1.4.3.9), encoded by NZ_CP033898_1_1730893_1732158.
- NAD + trans-3-Chloro-2-propene-1-ol ⇌ H+ + NADH + 3-Chloroallyl aldehyde in the cytosol. trans-3-Chloro-2-propene-1-ol:NAD+ oxidoreductase (EC 1.1.1.1), no gene assigned.
- NAD + cis-3-Chloro-2-propene-1-ol ⇌ H+ + NADH + cis-3-Chloroallyl aldehyde in the cytosol. cis-3-Chloro-2-propene-1-ol:NAD+ oxidoreductase (EC 1.1.1.1), no gene assigned.
- H2O + NAD + 3-Butyn-1-al ⇌ 2 H+ + NADH + 3-Butynoate in the cytosol. 3-Butyn-1-al:NAD+ oxidoreductase (EC 1.2.1.3, 1.1.1.70), encoded by NZ_CP033898_1_149869_148412 or NZ_CP033898_1_1668525_1667101 or NZ_CP033898_1_1733882_1732407 or NZ_CP033898_1_1740714_1742144.